Chorismate biosynthesis in Psychrobacter aquaticus CMS 56

Class: Metabolic intermediate biosynthesis. Proteins placed by automatic annotation (unreviewed entries).

Sub-pathway: chorismate from D-erythrose 4-phosphate and phosphoenolpyruvate
Step 1 of 7: 3-deoxy-7-phosphoheptulonate synthase (EC 2.5.1.54). Genes: M917_2601 (U4T7I5)
  D-erythrose 4-phosphate + phosphoenolpyruvate + H2O = 7-phospho-2-dehydro-3-deoxy-D-arabino-heptonate + phosphate [RHEA:14717]
Step 2 of 7: 3-dehydroquinate synthase (EC 4.2.3.4). Genes: aroB (M917_0478, U4T6T3)
  7-phospho-2-dehydro-3-deoxy-D-arabino-heptonate = 3-dehydroquinate + phosphate [RHEA:21968]
Step 3 of 7: 3-dehydroquinate dehydratase (EC 4.2.1.10). Genes: aroQ (M917_2635, U4T1B7)
  3-dehydroquinate = 3-dehydroshikimate + H2O [RHEA:21096]
Step 4 of 7: shikimate dehydrogenase (NADP(+)) (EC 1.1.1.25). Genes: aroE (M917_1389, U4T3A6)
  shikimate + NADP(+) = 3-dehydroshikimate + NADPH + H(+) [RHEA:17737]
Step 5 of 7: shikimate kinase (EC 2.7.1.71). Genes: aroK (M917_0479, U4T934)
  shikimate + ATP = 3-phosphoshikimate + ADP + H(+) [RHEA:13121]
Step 6 of 7: 3-phosphoshikimate 1-carboxyvinyltransferase (EC 2.5.1.19). Genes: aroA (M917_0013, U4TF52)
  3-phosphoshikimate + phosphoenolpyruvate = 5-O-(1-carboxyvinyl)-3-phosphoshikimate + phosphate [RHEA:21256]
Step 7 of 7: chorismate synthase (EC 4.2.3.5). Genes: aroC (M917_2337, U4T495)
  5-O-(1-carboxyvinyl)-3-phosphoshikimate = chorismate + phosphate [RHEA:21020]
